Organism: Amborella trichopoda
Source: MapMan bin assignment (PLAZA 5.0)

Genes assigned to this bin (1):
- ATR0580G305

MapMan bin: Cellular respiration > oxidative phosphorylation > ATP synthase complex > peripheral MF1 subcomplex > subunit epsilon
Identifier: 2.4.6.2.6
Parent bin: Cellular respiration > oxidative phosphorylation > ATP synthase complex > peripheral MF1 subcomplex
